Organism: Mus musculus (translated from human by orthology)
Evidence: text mining, prediction, high-throughput screens or automatic expansion of pathway diagrams; not curated as such by hand

Text-mined or predicted regulation:
Hif1a (Hypoxia-inducible factor 1-alpha) induces transcription of [this gene product] [GEREDB; PMID 20019845]
Transcription factors without a cited paper, each regulates transcription of [this gene product]: Cebpa, Ctcf, Egr1, Esr1, Foxa1, Gata3, Hnf4a, Mitf, Stat1, Tfap2c, Znf263 [PAZAR, DoRothEA confidence D]; Kdm5b, Mbd2, Mynn, Nr2f1, Thap1 [ReMap, DoRothEA confidence D]

Target: Mmp17
Identifier: Q9R0S3
Protein name: Matrix metalloproteinase-17